D-Glutamine and D-glutamate metabolism in Paraburkholderia fungorum
Subsystem of Paraburkholderia_fungorum_MAG_05__testmultiplegenomes_RAST_fbamodel_SEED_model (TheMEMOLab/SalmonMicrobialGenomeAtlas_SMGA), a genome-scale metabolic model of Paraburkholderia fungorum. It holds 3 reactions and 3 genes.
The model file names no subsystems; reactions are grouped by the subsystem or pathway that their identifiers have in BiGG, VMH, KEGG or MetaCyc, so a group may be only a fragment of its pathway.

- ATP + L-Alanine + UDP-MurNAc => ADP + Phosphate + H+ + UDP-N-acetylmuramoyl-L-alanine in the cytosol_0. UDP-N-acetylmuramate:L-alanine ligase (ADP-forming) (EC 6.3.2.8), encoded by Paraburkholderia_fungorum_MAG_05__testmultiplegenomes.RAST.CDS.3449.
- ATP + D-Glutamate + UDP-N-acetylmuramoyl-L-alanine => ADP + Phosphate + H+ + UDP-N-acetylmuramoyl-L-alanyl-D-glutamate in the cytosol_0. UDP-N-acetylmuramoyl-L-alanine:D-glutamate ligase(ADP-forming) (EC 6.3.2.9), encoded by Paraburkholderia_fungorum_MAG_05__testmultiplegenomes.RAST.CDS.3452.
- L-Glutamate <=> D-Glutamate in the cytosol_0. glutamate racemase (EC 5.1.1.3), encoded by Paraburkholderia_fungorum_MAG_05__testmultiplegenomes.RAST.CDS.7398.

Genes: Paraburkholderia_fungorum_MAG_05__testmultiplegenomes.RAST.CDS.3449, Paraburkholderia_fungorum_MAG_05__testmultiplegenomes.RAST.CDS.3452, Paraburkholderia_fungorum_MAG_05__testmultiplegenomes.RAST.CDS.7398